Fructose and mannose metabolism - Staphylococcus pasteuri
KEGG pathway spas00051
Organism: Staphylococcus pasteuri (Prokaryotes > Bacteria > Bacilli > Staphylococcus)
The steps and any description are KEGG's general ones. This genome's genes are matched to them by orthology.
Class: Metabolism > Carbohydrate metabolism

## Reactions
* D-Fructose 6-phosphate <=> D-Mannose 6-phosphate. D-Mannose 6-phosphate <=> D-Fructose 6-phosphate (R00772, EC 5.3.1.8). Catalysed by mannose-6-phosphate isomerase: STP1_0578, STP1_1288.
* D-Fructose => D-Fructose 6-phosphate. ATP + D-Fructose <=> ADP + D-Fructose 6-phosphate (R00760, EC 2.7.1.4). Catalysed by fructokinase: STP1_0483.
* D-Fructose 6-phosphate => D-Fructose 1,6-bisphosphate. ATP + D-Fructose 6-phosphate <=> ADP + D-Fructose 1,6-bisphosphate (R00756, EC 2.7.1.11). Catalysed by 6-phosphofructokinase 1: STP1_0258.
* D-Fructose 1,6-bisphosphate => D-Fructose 6-phosphate. D-Fructose 1,6-bisphosphate + H2O <=> D-Fructose 6-phosphate + Orthophosphate (R00762, EC 3.1.3.11). Catalysed by fructose-1,6-bisphosphatase III: STP1_1003.
* D-Fructose 1,6-bisphosphate <=> D-Glyceraldehyde 3-phosphate. D-Fructose 1,6-bisphosphate <=> Glycerone phosphate + D-Glyceraldehyde 3-phosphate (R01068, EC 4.1.2.13). Catalysed by fructose-bisphosphate aldolase, class I: STP1_1109; fructose-bisphosphate aldolase, class II: STP1_0559.
* D-Glyceraldehyde 3-phosphate <=> Glycerone phosphate (R01015, EC 5.3.1.1). Catalysed by triosephosphate isomerase (TIM): STP1_1863.
* D-Fructose 1-phosphate <=> Glycerone phosphate + D-Glyceraldehyde (R02568, EC 4.1.2.13). Catalysed by fructose-bisphosphate aldolase, class I: STP1_1109; fructose-bisphosphate aldolase, class II: STP1_0559.
* D-Fructose 1-phosphate => D-Fructose 1,6-bisphosphate. ATP + D-Fructose 1-phosphate <=> ADP + D-Fructose 1,6-bisphosphate (R13203, EC 2.7.1.56). Catalysed by 1-phosphofructokinase: STP1_1788.
* D-Fructose => D-Fructose 1-phosphate. Protein N(pi)-phospho-L-histidine + D-Fructose <=> Protein histidine + D-Fructose 1-phosphate (R03232, EC 2.7.1.202). Catalysed by fructose PTS system EIIBC or EIIC component: STP1_1789.
* D-Mannose => D-Mannose 6-phosphate. Protein N(pi)-phospho-L-histidine + D-Mannose <=> Protein histidine + D-Mannose 6-phosphate (R02630, EC 2.7.1.191). Catalysed by mannose PTS system EIIBCA component: STP1_1289.
* D-Mannitol 1-phosphate <=> D-Fructose 6-phosphate. D-Mannitol 1-phosphate + NAD+ <=> D-Fructose 6-phosphate + NADH + H+ (R00758, EC 1.1.1.17). Catalysed by mannitol-1-phosphate 5-dehydrogenase: STP1_0589.
* Mannitol => D-Mannitol 1-phosphate. Protein N(pi)-phospho-L-histidine + Mannitol <=> Protein histidine + D-Mannitol 1-phosphate (R02704, EC 2.7.1.197). Catalysed by mannitol PTS system EIIA component: STP1_0588; mannitol PTS system EIICBA or EIICB component: STP1_0586.
